S-adenosyl-L-methionine biosynthesis in Gordonibacter pamelaeae 7-10-1-b

Class: Amino-acid biosynthesis. Proteins placed by automatic annotation (unreviewed entries).

Sub-pathway: S-adenosyl-L-methionine from L-methionine
Step 1 of 1: methionine adenosyltransferase (EC 2.5.1.6). Genes: metK (GPA_23830, D6EA19)
  L-methionine + ATP + H2O = S-adenosyl-L-methionine + phosphate + diphosphate [RHEA:21080]
